A KEGG organism pathway
Organism: Rhizobium tumorigenes (Prokaryotes > Bacteria > Alphaproteobacteria > Rhizobium)
Projected from a reference pathway through KEGG orthologs, so not all of it need apply to this organism.

Reaction sequence 1
1) L-Serine => O-Acetyl-L-serine. L-Serine + Acetyl-CoA <=> O-Acetyl-L-serine + CoA (R00586, EC 2.3.1.30). Catalysed by serine O-acetyltransferase: cysE (PR017_06110), cysE (PR017_21875).
2) O-Acetyl-L-serine + Hydrogen sulfide => L-Cysteine. O-Acetyl-L-serine + Hydrogen sulfide <=> L-Cysteine + Acetate (R00897, EC 2.5.1.47). Catalysed by cysteine synthase: PR017_21855.

Further reactions
  Sulfate <=> Adenylyl sulfate. ATP + Sulfate <=> Diphosphate + Adenylyl sulfate (R00529, EC 2.7.7.4). Catalysed by sulfate adenylyltransferase subunit 1: cysN (PR017_02920); sulfate adenylyltransferase subunit 2: cysD (PR017_02925).
  3'-Phosphoadenylyl sulfate => Sulfite. Thioredoxin + 3'-Phosphoadenylyl sulfate <=> Thioredoxin disulfide + Sulfite + Adenosine 3',5'-bisphosphate (R02021, EC 1.8.4.8). Catalysed by phosphoadenosine phosphosulfate reductase: PR017_02930.
  Sulfite <=> Hydrogen sulfide. Hydrogen sulfide + 3 NADP+ + 3 H2O <=> Sulfite + 3 NADPH + 3 H+ (R00858, EC 1.8.1.2). Catalysed by sulfite reductase (NADPH) hemoprotein beta-component: PR017_06375.
  3-(Methylthio)propanoyl-CoA => 3-(Methylthio)acryloyl-CoA. 3-(Methylthio)propanoyl-CoA + Acceptor <=> 3-(Methylthio)acryloyl-CoA + Reduced acceptor (R11130, EC 1.3.99.41). Catalysed by 3-(methylsulfanyl)propanoyl-CoA dehydrogenase: PR017_00915, PR017_02235.
  3'-Phosphoadenylyl sulfate => Adenylyl sulfate. 3'-Phosphoadenylyl sulfate + H2O <=> Adenylyl sulfate + Orthophosphate (R00508, EC 3.1.3.7). Catalysed by 3'(2'), 5'-bisphosphate nucleotidase: cysQ (PR017_11100).
  O-Succinyl-L-homoserine + Hydrogen sulfide => Succinate + L-Homocysteine. O-Succinyl-L-homoserine + Hydrogen sulfide <=> L-Homocysteine + Succinate (R01288, EC 2.5.1.-). Catalysed by O-succinylhomoserine sulfhydrylase: PR017_00650.
  Thiosulfate => Sulfite. Thiosulfate + Cyanide ion <=> Sulfite + Thiocyanate (R01931, EC 2.8.1.1). Catalysed by thiosulfate/3-mercaptopyruvate sulfurtransferase: sseA (PR017_05940).
  L-Homoserine => O-Succinyl-L-homoserine. Succinyl-CoA + L-Homoserine <=> CoA + O-Succinyl-L-homoserine (R01777, EC 2.3.1.46). Catalysed by homoserine O-succinyltransferase/O-acetyltransferase: metA (PR017_14865).
  Alkanesulfonate => Sulfite. Alkanesulfonate + Reduced FMN + Oxygen <=> Aldehyde + FMN + Sulfite + H2O (R07210, EC 1.14.14.5). Catalysed by alkanesulfonate monooxygenase: ssuD (PR017_07960).
  Dimethyl sulfone => Methanesulfonic acid. Dimethyl sulfone + 2 Reduced FMN + 2 Oxygen <=> Methanesulfonic acid + Formaldehyde + 2 FMN + 2 H2O (R10203, EC 1.14.14.35). Catalysed by dimethylsulfone monooxygenase: sfnG (PR017_25340).
  Methanesulfonic acid => Sulfite. Methanesulfonic acid + Reduced FMN + Oxygen <=> FMN + Sulfite + H2O + Formaldehyde (R10206, EC 1.14.14.34, 1.14.14.5). Catalysed by alkanesulfonate monooxygenase: ssuD.

Other genes on the map
  PR017_26130: sulfate ABC transporter substrate-binding protein [K02048]
  PR017_17655: sulfate ABC transporter substrate-binding protein [K23163]
  cysT (PR017_17650): sulfate ABC transporter permease subunit CysT [K02046]
  cysW (PR017_17645): sulfate ABC transporter permease subunit CysW [K02047]
  PR017_17640: sulfate/molybdate ABC transporter ATP-binding protein [K02045; EC 7.3.2.3]
  tauA (PR017_19550): taurine ABC transporter substrate-binding protein [K15551]
  PR017_19560: ABC transporter permease subunit [K15552]
  PR017_19555: ABC transporter ATP-binding protein [K10831; EC 7.6.2.7]
  PR017_07965: aliphatic sulfonate ABC transporter substrate-binding protein [K15553]
  PR017_07970: aliphatic sulfonate ABC transporter substrate-binding protein [K15553]
  PR017_19250: ABC transporter substrate-binding protein [K15553]
  PR017_19640: aliphatic sulfonate ABC transporter substrate-binding protein [K15553]
  PR017_24585: ABC transporter substrate-binding protein [K15553]
  PR017_26175: ABC transporter substrate-binding protein [K15553]
  ssuC (PR017_07955): aliphatic sulfonate ABC transporter permease SsuC [K15554]
  PR017_19645: ABC transporter permease [K15554]
  PR017_24590: ABC transporter permease [K15554]
  PR017_26165: ABC transporter permease [K15554]
  PR017_07950: ATP-binding cassette domain-containing protein [K15555; EC 7.6.2.14]
  PR017_18285: ABC transporter ATP-binding protein [K15555; EC 7.6.2.14]
  PR017_19650: ABC transporter ATP-binding protein [K15555; EC 7.6.2.14]
  PR017_24595: ABC transporter ATP-binding protein [K15555; EC 7.6.2.14]
  PR017_26170: ABC transporter ATP-binding protein [K15555; EC 7.6.2.14]
  PR017_05950: cysteine synthase
  cysK (PR017_17230): cysteine synthase

The pathway described above: Sulfur metabolism - Rhizobium tumorigenes
KEGG pathway rtu00920
Class: Metabolism > Energy metabolism

Sulfur is an essential element for life and the metabolism of organic sulfur compounds plays an important role in the global sulfur cycle. Sulfur occurs in various oxidation states ranging from +6 in sulfate to -2 in sulfide (H2S). Sulfate reduction can occur in both an energy consuming assimilatory pathway and an energy producing dissimilatory pathway. The assimilatory pathway, which is found in a wide range of organisms, produces reduced sulfur compounds for the biosynthesis of S-containing amino acids and does not lead to direct excretion of sulfide. In the dissimilatory pathway, which is restricted to obligatory anaerobic bacterial and archaeal lineages, sulfate (or sulfur) is the terminal electron acceptor of the respiratory chain producing large quantities of inorganic sulfide. Both pathways start from the activation of sulfate by reaction with ATP to form adenylyl sulfate (APS). In the assimilatory pathway APS is converted to 3'-phosphoadenylyl sulfate (PAPS) and then reduced to sulfite, and sulfite is further reduced to sulfide by the assimilatory sulfite reductase. In the dissimilatory pathway APS is directly reduced to sulfite, and sulfite is further reduced to sulfide by the dissimilatory sulfite reductase. The capacity for oxidation of sulfur is quite widespread among bacteria and archaea, comprising phototrophs and chemolithoautotrophs. The SOX (sulfur-oxidation) system is a well-known sulfur oxidation pathway and is found in both photosynthetic and non-photosynthetic sulfur-oxidizing bacteria. Green sulfur bacteria and purple sulfur bacteria carry out anoxygenic photosynthesis with reduced sulfur compounds such as sulfide and elemental sulfur, as well as thiosulfate (in some species with the SOX system), as the electron donor for photoautotrophic growth. In some chemolithoautotrophic sulfur oxidizers (such as Thiobacillus denitrificans), it has been suggested that dissimilatory sulfur reduction enzymes operate in the reverse direction, forming a sulfur oxidation pathway from sulfite to APS and then to sulfate.

Modules complete in this genome
  Cysteine biosynthesis, serine => cysteine (M00021)
